Fatty acid beta-oxidation in Cyclobacterium marinum DSM 745

Class: Lipid metabolism. Proteins placed by automatic annotation (unreviewed entries).

Member: 3-hydroxyacyl-CoA dehydrogenase (EC 1.1.1.35). Genes: Cycma_1806 (G0IW14)
  a (3S)-3-hydroxyacyl-CoA + NAD(+) = a 3-oxoacyl-CoA + NADH + H(+) [RHEA:22432]
